A KEGG organism pathway
Organism: Thermovirga lienii (Prokaryotes > Bacteria > Synergistota > Thermovirga)
Derived from the reference map by orthology, which does not show that the pathway is active here.

Reaction sequence 1:
(1) D-Fructose 6-phosphate => D-Glucosamine 6-phosphate. L-Glutamine + D-Fructose 6-phosphate <=> L-Glutamate + D-Glucosamine 6-phosphate (R00768, EC 2.6.1.16). Catalysed by glutamine---fructose-6-phosphate transaminase (isomerizing): Tlie_0763.
(2) D-Glucosamine 6-phosphate <=> alpha-D-Glucosamine 1-phosphate. alpha-D-Glucosamine 1-phosphate <=> D-Glucosamine 6-phosphate (R02060, EC 5.4.2.10). Catalysed by phosphoglucosamine mutase: Tlie_0761.
(3) alpha-D-Glucosamine 1-phosphate => N-Acetyl-alpha-D-glucosamine 1-phosphate. Acetyl-CoA + alpha-D-Glucosamine 1-phosphate <=> CoA + N-Acetyl-alpha-D-glucosamine 1-phosphate (R05332, EC 2.3.1.157). Catalysed by bifunctional UDP-N-acetylglucosamine pyrophosphorylase / glucosamine-1-phosphate N-acetyltransferase: Tlie_0767.
(4) N-Acetyl-alpha-D-glucosamine 1-phosphate => UDP-N-acetyl-alpha-D-glucosamine. UTP + N-Acetyl-alpha-D-glucosamine 1-phosphate <=> Diphosphate + UDP-N-acetyl-alpha-D-glucosamine (R00416, EC 2.7.7.23). Catalysed by bifunctional UDP-N-acetylglucosamine pyrophosphorylase / glucosamine-1-phosphate N-acetyltransferase: Tlie_0767.
(5) UDP-N-acetyl-alpha-D-glucosamine => UDP-N-acetyl-3-(1-carboxyvinyl)-D-glucosamine. Phosphoenolpyruvate + UDP-N-acetyl-alpha-D-glucosamine <=> UDP-N-acetyl-3-(1-carboxyvinyl)-D-glucosamine + Orthophosphate (R00660, EC 2.5.1.7). Catalysed by UDP-N-acetylglucosamine 1-carboxyvinyltransferase: Tlie_1055.
(6) UDP-N-acetyl-3-(1-carboxyvinyl)-D-glucosamine => UDP-N-acetylmuramate. UDP-N-acetylmuramate + NAD+ <=> UDP-N-acetyl-3-(1-carboxyvinyl)-D-glucosamine + NADH + H+ (R03191, EC 1.3.1.98). Catalysed by UDP-N-acetylmuramate dehydrogenase: Tlie_0980. Alternatively: UDP-N-acetylmuramate + NADP+ <=> UDP-N-acetyl-3-(1-carboxyvinyl)-D-glucosamine + NADPH + H+ (R03192, EC 1.3.1.98). Catalysed by UDP-N-acetylmuramate dehydrogenase: Tlie_0980.

Reaction sequence 2 (genes listed for only part of it):
(1) alpha-D-Glucose => alpha-D-Glucose 6-phosphate. Reaction R01786 or R02189. No gene is listed for this step.
(2) alpha-D-Glucose 6-phosphate <=> D-Glucose 1-phosphate. D-Glucose 1-phosphate <=> alpha-D-Glucose 6-phosphate (R00959, EC 5.4.2.2). Catalysed by phosphomannomutase / phosphoglucomutase: Tlie_1572.
(3) D-Glucose 1-phosphate <=> UDP-glucose. UTP + D-Glucose 1-phosphate <=> Diphosphate + UDP-glucose (R00289, EC 2.7.7.9). Catalysed by UTP--glucose-1-phosphate uridylyltransferase: Tlie_0762.

Further reactions:
* D-Mannose 6-phosphate <=> D-Mannose 1-phosphate (R01818, EC 5.4.2.8). Catalysed by phosphomannomutase / phosphoglucomutase: Tlie_1572.
* UDP-glucose <=> UDP-alpha-D-galactose (R00291, EC 5.1.3.2). Catalysed by UDP-glucose 4-epimerase: Tlie_1271.
* UDP-N-acetyl-alpha-D-glucosamine <=> UDP-N-acetyl-D-galactosamine (R00418, EC 5.1.3.7). Catalysed by UDP-N-acetylglucosamine/UDP-N-acetyl-alpha-D-glucosaminouronate 4-epimerase: Tlie_1573.
* UDP-N-acetyl-alpha-D-glucosamine <=> UDP-N-acetyl-D-mannosamine (R00420, EC 5.1.3.14). Catalysed by UDP-N-acetylglucosamine 2-epimerase (non-hydrolysing): Tlie_1056.
* alpha-D-Glucose 6-phosphate <=> beta-D-Fructose 6-phosphate (R02740, EC 5.3.1.9). Catalysed by glucose-6-phosphate isomerase: Tlie_1245.
* alpha-D-Glucose 6-phosphate <=> D-Fructose 6-phosphate (R13199, EC 5.3.1.9). Catalysed by glucose-6-phosphate isomerase: Tlie_1245.

Other genes on the map:
* Tlie_1826: nucleotide sugar dehydrogenase [K13015; EC 1.1.1.136]
* Tlie_1823: oxidoreductase domain protein [K13020; EC 1.1.1.335]
* Tlie_1825: transferase hexapeptide repeat containing protein [K13018; EC 2.3.1.201]
* Tlie_1813: UDP-N-acetylglucosamine 2-epimerase [K13019; EC 5.1.3.23]
* Tlie_1236: NAD-dependent epimerase/dehydratase [K15856; EC 1.1.1.281]

Name of this pathway: Amino sugar and nucleotide sugar metabolism - Thermovirga lienii
KEGG pathway tli00520
Class: Metabolism > Glycan biosynthesis and metabolism

Modules complete in this genome:
* UDP-GlcNAc biosynthesis, prokaryotes, Fru-6P => UDP-GlcNAc (M00909)
* UDP-MurNAc biosynthesis, Fru-6P => UDP-MurNAc (M00995)
